L-isoleucine biosynthesis in Pseudorhizobium flavum

Class: Amino-acid biosynthesis. Proteins placed by automatic annotation (unreviewed entries).

Sub-pathway: 2-oxobutanoate from L-threonine
Step 1 of 1: threonine ammonia-lyase (EC 4.3.1.19). Genes: ilvA (HNQ75_001276, A0A7W9YVT3)
  L-threonine = 2-oxobutanoate + NH4(+) [RHEA:22108]

Sub-pathway: 2-oxobutanoate from pyruvate
Step 1 of 3: (R)-citramalate synthase (EC 2.3.3.21). Genes: HNQ75_000957 (A0A7W9YV99)
  pyruvate + acetyl-CoA + H2O = (3R)-citramalate + CoA + H(+) [RHEA:19045]

Sub-pathway: L-isoleucine from 2-oxobutanoate
Step 1 of 4: acetolactate synthase (EC 2.2.1.6). Genes: HNQ75_000628 (A0A7X0DBL1), HNQ75_000627 (A0A7X0DD09)
  2 pyruvate + H(+) = (2S)-2-acetolactate + CO2 [RHEA:25249]
Step 2 of 4: ketol-acid reductoisomerase (NADP(+)) (EC 1.1.1.86); ketol-acid reductoisomerase [NAD(P)(+)] (EC 1.1.1.383). Genes: ilvC (HNQ75_000641, A0A7X0DBE1)
  (2R)-2,3-dihydroxy-3-methylbutanoate + NADP(+) = (2S)-2-acetolactate + NADPH + H(+) [RHEA:22068]
  (2R,3R)-2,3-dihydroxy-3-methylpentanoate + NADP(+) = (S)-2-ethyl-2-hydroxy-3-oxobutanoate + NADPH + H(+) [RHEA:13493]
Step 3 of 4: dihydroxy-acid dehydratase (EC 4.2.1.9). Genes: ilvD (HNQ75_003557, A0A7W9Z044), ilvD (HNQ75_001253, A0A7X0DDP1)
  (2R,3R)-2,3-dihydroxy-3-methylpentanoate = (S)-3-methyl-2-oxopentanoate + H2O [RHEA:27694]
  (2R)-2,3-dihydroxy-3-methylbutanoate = 3-methyl-2-oxobutanoate + H2O [RHEA:24809]
